Organism: Helianthus annuus
Source: MapMan bin assignment (PLAZA 5.0)

Shuttling factor (5):
HanXRQChr15g0477171, HanXRQChr17g0567641, HanXRQChr17g0552171, HanXRQChr09g0274271, HanXRQChr16g0499511

Shuttling factor (2):
HanXRQChr05g0160221, HanXRQChr11g0334621

Shuttling factor (4):
HanXRQChr15g0476471 HanXRQChr09g0258171 HanXRQChr14g0442441 HanXRQChr17g0544001

MapMan bin: Protein homeostasis > ubiquitin-proteasome system > membrane-associated protein degradation > ER-associated protein degradation (ERAD) > delivery to proteasome
Identifier: 19.2.4.2.4
Parent bin: Protein homeostasis > ubiquitin-proteasome system > membrane-associated protein degradation > ER-associated protein degradation (ERAD)
Child terms with annotated genes: Protein homeostasis > ubiquitin-proteasome system > membrane-associated protein degradation > ER-associated protein degradation (ERAD) > delivery to proteasome > ubiquitin shuttling factor (RAD23) (5); Protein homeostasis > ubiquitin-proteasome system > membrane-associated protein degradation > ER-associated protein degradation (ERAD) > delivery to proteasome > ubiquitin shuttling factor (DDI1) (2); Protein homeostasis > ubiquitin-proteasome system > membrane-associated protein degradation > ER-associated protein degradation (ERAD) > delivery to proteasome > ubiquitin shuttling factor (DSK2) (4)
